Pathway: Other glycan degradation - Purpureocillium takamizusanense
KEGG pathway ptkz00511
Organism: Purpureocillium takamizusanense (Eukaryotes > Fungi > Ascomycetes > Sordariomycetes)
Genes are placed on KEGG's reference pathway by orthology. The organism may not use every step.
Class: Metabolism > Glycan biosynthesis and metabolism

Genes:
* JDV02_009141: Exo-alpha-sialidase [K01186; EC 3.2.1.18]
* JDV02_004337: Beta-galactosidase [K01190; EC 3.2.1.23]
* LAC4 (JDV02_010033): Beta-galactosidase [K01190; EC 3.2.1.23]
* NAG2_1 (JDV02_002935): Beta-N-acetylhexosaminidase [K12373; EC 3.2.1.52]
* HEX1 (JDV02_008846): Beta-N-acetylhexosaminidase [K12373; EC 3.2.1.52]
* JDV02_009761: uncharacterized protein [K12373; EC 3.2.1.52]
* JDV02_010021: Beta-N-acetylhexosaminidase [K12373; EC 3.2.1.52]
* AMS1 (JDV02_001132): Alpha-mannosidase [K01191; EC 3.2.1.24]
* JDV02_000777: Beta-mannosidase [K01192; EC 3.2.1.25]
* JDV02_002091: Beta-mannosidase [K01192; EC 3.2.1.25]
* JDV02_004739: Beta-mannosidase [K01192; EC 3.2.1.25]
* JDV02_007755: Beta-mannosidase [K01192; EC 3.2.1.25]
* MAN9 (JDV02_009111): Beta-mannosidase [K01192; EC 3.2.1.25]
* JDV02_001948: Alpha-L-fucosidase [K01206; EC 3.2.1.51]
* JDV02_004746: Alpha-L-fucosidase [K01206; EC 3.2.1.51]
* JDV02_008957: uncharacterized protein [K01206; EC 3.2.1.51]
* JDV02_004329: N(4)-(beta-N-acetylglucosaminyl)-L-asparaginase [K01444; EC 3.5.1.26]
